Pathway: Benzoate degradation - Luteibacter flocculans
KEGG pathway lfl00362
Organism: Luteibacter flocculans (Prokaryotes > Bacteria > other Gammaproteobacteria > Luteibacter)
The steps and any description are KEGG's general ones. This genome's genes are matched to them by orthology.
Class: Metabolism > Xenobiotics biodegradation and metabolism

Reactions
- 2-Hydroxymuconate semialdehyde => 2-Hydroxymuconate. 2-Hydroxymuconate semialdehyde + NAD+ + H2O <=> 2-Hydroxymuconate + NADH + H+ (R02762, EC 1.2.1.85). Catalysed by aminomuconate-semialdehyde/2-hydroxymuconate-6-semialdehyde dehydrogenase: IM816_12160.
- 3-Oxoadipyl-CoA => Succinyl-CoA + Acetyl-CoA. Succinyl-CoA + Acetyl-CoA <=> CoA + 3-Oxoadipyl-CoA (R00829, EC 2.3.1.16). Catalysed by acetyl-CoA acyltransferase: IM816_09650.
- 3-Hydroxypimeloyl-CoA => 3-Oxopimeloyl-CoA. 3-Hydroxypimeloyl-CoA + NAD+ <=> 3-Oxopimeloyl-CoA + NADH + H+ (R05305, EC 1.1.1.35). Catalysed by 3-hydroxyacyl-CoA dehydrogenase / enoyl-CoA hydratase / 3-hydroxybutyryl-CoA epimerase: IM816_07385; 3-hydroxyacyl-CoA dehydrogenase: IM816_09645.
- 3-Oxopimeloyl-CoA => Glutaryl-CoA. 3-Oxopimeloyl-CoA + CoA <=> Glutaryl-CoA + Acetyl-CoA (R05586, EC 2.3.1.16). Catalysed by acetyl-CoA acyltransferase: IM816_09650.
- Glutaryl-CoA => Crotonoyl-CoA. Glutaryl-CoA + Electron-transferring flavoprotein <=> Crotonoyl-CoA + Reduced electron-transferring flavoprotein + CO2 (R02488, EC 1.3.8.6). Catalysed by glutaryl-CoA dehydrogenase: IM816_12585.
- Crotonoyl-CoA => (S)-3-Hydroxybutanoyl-CoA. (S)-3-Hydroxybutanoyl-CoA <=> Crotonoyl-CoA + H2O (R03026, EC 4.2.1.17). Catalysed by 3-hydroxyacyl-CoA dehydrogenase / enoyl-CoA hydratase / 3-hydroxybutyryl-CoA epimerase: IM816_07385.
- Acetoacetyl-CoA => Acetyl-CoA. 2 Acetyl-CoA <=> CoA + Acetoacetyl-CoA (R00238, EC 2.3.1.16, 2.3.1.9). Catalysed by acetyl-CoA C-acetyltransferase: IM816_00795, IM816_12440; acetyl-CoA acyltransferase: IM816_09650.
